Organism: Anas platyrhynchos. Proteins placed by automatic annotation (unreviewed entries).

Other members. Genes: Anapl_02191 (R0KSR1), Anapl_18940 (R0LPX8), Anapl_02747 (R0M3D5)

Pathway: phosphatidylethanolamine biosynthesis (phospholipid metabolism) in Anas platyrhynchos.
